Lysine biosynthesis - Roseimaritima ulvae
KEGG pathway rul00300
Organism: Roseimaritima ulvae (Prokaryotes > Bacteria > Planctomycetota > Roseimaritima)
The steps and any description are KEGG's general ones. This genome's genes are matched to them by orthology.
Class: Metabolism > Amino acid metabolism

Lysine biosynthesis, succinyl-DAP pathway, aspartate => lysine (module M00016, partly present)
Step 1: L-Aspartate => 4-Phospho-L-aspartate. ATP + L-Aspartate <=> ADP + 4-Phospho-L-aspartate (R00480, EC 2.7.2.4). Catalysed by aspartate kinase: lysC (UC8_36050).
Step 2: 4-Phospho-L-aspartate => L-Aspartate 4-semialdehyde. L-Aspartate 4-semialdehyde + Orthophosphate + NADP+ <=> 4-Phospho-L-aspartate + NADPH + H+ (R02291, EC 1.2.1.11). Catalysed by aspartate-semialdehyde dehydrogenase: asd (UC8_50460).
Step 3: L-Aspartate 4-semialdehyde => (2S,4S)-4-Hydroxy-2,3,4,5-tetrahydrodipicolinate. L-Aspartate 4-semialdehyde + Pyruvate <=> (2S,4S)-4-Hydroxy-2,3,4,5-tetrahydrodipicolinate + H2O (R10147, EC 4.3.3.7). Catalysed by 4-hydroxy-tetrahydrodipicolinate synthase: dapA_1 (UC8_34660).
Step 4: (2S,4S)-4-Hydroxy-2,3,4,5-tetrahydrodipicolinate => 2,3,4,5-Tetrahydrodipicolinate. 2,3,4,5-Tetrahydrodipicolinate + NAD+ + H2O <=> (2S,4S)-4-Hydroxy-2,3,4,5-tetrahydrodipicolinate + NADH + H+ (R04198, EC 1.17.1.8). Catalysed by 4-hydroxy-tetrahydrodipicolinate reductase: dapB (UC8_48190). Alternatively: 2,3,4,5-Tetrahydrodipicolinate + NADP+ + H2O <=> (2S,4S)-4-Hydroxy-2,3,4,5-tetrahydrodipicolinate + NADPH + H+ (R04199, EC 1.17.1.8). Catalysed by 4-hydroxy-tetrahydrodipicolinate reductase: dapB.
Step 5: 2,3,4,5-Tetrahydrodipicolinate => N-Succinyl-2-L-amino-6-oxoheptanedioate. Reaction R04365. No gene is listed for this step.
Step 6: N-Succinyl-2-L-amino-6-oxoheptanedioate <=> N-Succinyl-LL-2,6-diaminoheptanedioate. N-Succinyl-LL-2,6-diaminoheptanedioate + 2-Oxoglutarate <=> N-Succinyl-2-L-amino-6-oxoheptanedioate + L-Glutamate (R04475, EC 2.6.1.17). Catalysed by acetylornithine/N-succinyldiaminopimelate aminotransferase: argD_2 (UC8_47180).
Step 7: N-Succinyl-LL-2,6-diaminoheptanedioate => LL-2,6-Diaminoheptanedioate. N-Succinyl-LL-2,6-diaminoheptanedioate + H2O <=> Succinate + LL-2,6-Diaminoheptanedioate (R02734, EC 3.5.1.18). Catalysed by succinyl-diaminopimelate desuccinylase: argE_1 (UC8_11290).
Step 8: LL-2,6-Diaminoheptanedioate <=> meso-2,6-Diaminoheptanedioate. Reaction R02735. No gene is listed for this step.
Step 9: meso-2,6-Diaminoheptanedioate => L-Lysine. meso-2,6-Diaminoheptanedioate <=> L-Lysine + CO2 (R00451, EC 4.1.1.20). Catalysed by diaminopimelate decarboxylase: lysA_3 (UC8_29720), lysA_1 (UC8_03160), lysA_2 (UC8_04400).

Further reactions
  2-Oxoadipate <=> L-2-Aminoadipate. L-2-Aminoadipate + 2-Oxoglutarate <=> 2-Oxoadipate + L-Glutamate (R01939, EC 2.6.1.39). Catalysed by 2-aminoadipate transaminase: lysN (UC8_42720).
  2,3,4,5-Tetrahydrodipicolinate <=> LL-2,6-Diaminoheptanedioate. LL-2,6-Diaminoheptanedioate + 2-Oxoglutarate <=> 2,3,4,5-Tetrahydrodipicolinate + L-Glutamate + H2O (R07613, EC 2.6.1.83). Catalysed by LL-diaminopimelate aminotransferase: dapL (UC8_02470).
  meso-2,6-Diaminoheptanedioate => UDP-N-acetylmuramoyl-L-alanyl-gamma-D-glutamyl-meso-2,6-diaminopimelate. ATP + UDP-N-acetylmuramoyl-L-alanyl-D-glutamate + meso-2,6-Diaminoheptanedioate <=> ADP + Orthophosphate + UDP-N-acetylmuramoyl-L-alanyl-gamma-D-glutamyl-meso-2,6-diaminopimelate (R02788, EC 6.3.2.13). Catalysed by UDP-N-acetylmuramoyl-L-alanyl-D-glutamate--2,6-diaminopimelate ligase: UC8_46660.
  L-Homoserine <=> L-Aspartate 4-semialdehyde. L-Homoserine + NAD+ <=> L-Aspartate 4-semialdehyde + NADH + H+ (R01773, EC 1.1.1.3). Catalysed by homoserine dehydrogenase: hom (UC8_41390).
  L-Homoserine <=> L-Aspartate 4-semialdehyde. L-Homoserine + NADP+ <=> L-Aspartate 4-semialdehyde + NADPH + H+ (R01775, EC 1.1.1.3). Catalysed by homoserine dehydrogenase: hom.
